A KEGG organism pathway
Organism: Tundrisphaera lichenicola (Prokaryotes > Bacteria > Planctomycetota > Tundrisphaera)
Projected from a reference pathway through KEGG orthologs, so not all of it need apply to this organism.
Only part of this genome's gene assignments is listed here.

Reactions:
* Sulfate <=> Adenylyl sulfate. ATP + Sulfate <=> Diphosphate + Adenylyl sulfate (R00529, EC 2.7.7.4). Catalysed by sulfate adenylyltransferase subunit 2: cysD (P12x_001637).

Name of this pathway: Sulfur metabolism - Tundrisphaera lichenicola
KEGG pathway tlq00920
Class: Metabolism > Energy metabolism

Sulfur is an essential element for life and the metabolism of organic sulfur compounds plays an important role in the global sulfur cycle. Sulfur occurs in various oxidation states ranging from +6 in sulfate to -2 in sulfide (H2S). Sulfate reduction can occur in both an energy consuming assimilatory pathway and an energy producing dissimilatory pathway. The assimilatory pathway, which is found in a wide range of organisms, produces reduced sulfur compounds for the biosynthesis of S-containing amino acids and does not lead to direct excretion of sulfide. In the dissimilatory pathway, which is restricted to obligatory anaerobic bacterial and archaeal lineages, sulfate (or sulfur) is the terminal electron acceptor of the respiratory chain producing large quantities of inorganic sulfide. Both pathways start from the activation of sulfate by reaction with ATP to form adenylyl sulfate (APS). In the assimilatory pathway APS is converted to 3'-phosphoadenylyl sulfate (PAPS) and then reduced to sulfite, and sulfite is further reduced to sulfide by the assimilatory sulfite reductase. In the dissimilatory pathway APS is directly reduced to sulfite, and sulfite is further reduced to sulfide by the dissimilatory sulfite reductase. The capacity for oxidation of sulfur is quite widespread among bacteria and archaea, comprising phototrophs and chemolithoautotrophs. The SOX (sulfur-oxidation) system is a well-known sulfur oxidation pathway and is found in both photosynthetic and non-photosynthetic sulfur-oxidizing bacteria. Green sulfur bacteria and purple sulfur bacteria carry out anoxygenic photosynthesis with reduced sulfur compounds such as sulfide and elemental sulfur, as well as thiosulfate (in some species with the SOX system), as the electron donor for photoautotrophic growth. In some chemolithoautotrophic sulfur oxidizers (such as Thiobacillus denitrificans), it has been suggested that dissimilatory sulfur reduction enzymes operate in the reverse direction, forming a sulfur oxidation pathway from sulfite to APS and then to sulfate.
